# Arginine biosynthesis - Hordeum vulgare subsp. vulgare (domesticated barley)
KEGG pathway hvg00220
Organism: Hordeum vulgare subsp. vulgare (domesticated barley) (Eukaryotes > Plants > Monocots > Grass family)
The steps and any description are KEGG's general ones. This genome's genes are matched to them by orthology.
Class: Metabolism > Amino acid metabolism

## Ornithine biosynthesis, glutamate => ornithine (module M00028, complete in this genome)
1. L-Glutamate => N-Acetyl-L-glutamate. Acetyl-CoA + L-Glutamate <=> CoA + N-Acetyl-L-glutamate (R00259, EC 2.3.1.1). Catalysed by glutamate N-acetyltransferase / amino-acid N-acetyltransferase: 123448990; amino-acid N-acetyltransferase: 123407781, 123425520.
2. N-Acetyl-L-glutamate => N-Acetyl-L-glutamate 5-phosphate. ATP + N-Acetyl-L-glutamate <=> ADP + N-Acetyl-L-glutamate 5-phosphate (R02649, EC 2.7.2.8). Catalysed by acetylglutamate kinase: 123402445, 123427570.
3. N-Acetyl-L-glutamate 5-phosphate => N-Acetyl-L-glutamate 5-semialdehyde. N-Acetyl-L-glutamate 5-semialdehyde + Orthophosphate + NADP+ <=> N-Acetyl-L-glutamate 5-phosphate + NADPH + H+ (R03443, EC 1.2.1.38). Catalysed by N-acetyl-gamma-glutamyl-phosphate reductase: 123447797.
4. N-Acetyl-L-glutamate 5-semialdehyde => N-Acetylornithine. N-Acetylornithine + 2-Oxoglutarate <=> N-Acetyl-L-glutamate 5-semialdehyde + L-Glutamate (R02283, EC 2.6.1.11). Catalysed by acetylornithine aminotransferase: 123415038.
5. N-Acetylornithine => L-Ornithine. N-Acetylornithine + H2O <=> Acetate + L-Ornithine (R00669, EC 3.5.1.14, 3.5.1.16). Catalysed by acetylornithine deacetylase: 123401680; aminoacylase: 123408699, 123410758. Alternatively: N-Acetylornithine + L-Glutamate <=> L-Ornithine + N-Acetyl-L-glutamate (R02282, EC 2.3.1.35). Catalysed by glutamate N-acetyltransferase / amino-acid N-acetyltransferase: 123448990.

## Arginine biosynthesis, ornithine => arginine (module M00844, complete in this genome)
1. Carbamoyl phosphate + L-Ornithine => L-Citrulline. Carbamoyl phosphate + L-Ornithine <=> Orthophosphate + L-Citrulline (R01398, EC 2.1.3.3). Catalysed by ornithine carbamoyltransferase: 123403689.
2. L-Citrulline + L-Aspartate => N-(L-Arginino)succinate. ATP + L-Citrulline + L-Aspartate <=> AMP + Diphosphate + N-(L-Arginino)succinate (R01954, EC 6.3.4.5). Catalysed by argininosuccinate synthase: 123442236.
3. N-(L-Arginino)succinate => L-Arginine + Fumarate. N-(L-Arginino)succinate <=> Fumarate + L-Arginine (R01086, EC 4.3.2.1). Catalysed by argininosuccinate lyase: 123399900, 123448832.

## Ornithine-ammonia cycle (module M00978, partly present)
1. Ammonia => L-Glutamine. ATP + L-Glutamate + Ammonia <=> ADP + Orthophosphate + L-Glutamine (R00253, EC 6.3.1.2). Catalysed by glutamine synthetase: 123401521, 123428063, 123447464, 123449274.
2. L-Glutamine => Carbamoyl phosphate. 2 ATP + L-Glutamine + HCO3- + H2O <=> 2 ADP + Orthophosphate + L-Glutamate + Carbamoyl phosphate (R00575, EC 6.3.5.5). Catalysed by carbamoyl-phosphate synthase large subunit: 123443736; carbamoyl-phosphate synthase small subunit: 123394976.
3. Carbamoyl phosphate => L-Citrulline. Reaction R01398 (123403689), as in step 1 of module M00844.
4. L-Citrulline => N-(L-Arginino)succinate. Reaction R01954 (123442236), as in step 2 of module M00844.
5. N-(L-Arginino)succinate => L-Arginine. Reaction R01086 (123399900, 123448832), as in step 3 of module M00844.
6. L-Arginine => CO2 + Ammonia. Reaction R13308. No gene is listed for this step.

## Further reactions
N-Acetyl-L-citrulline => L-Citrulline. N-Acetyl-L-citrulline + H2O <=> Acetate + L-Citrulline (R09107, EC 3.5.1.16). Catalysed by acetylornithine deacetylase: 123401680.
L-Arginine => L-Ornithine + Urea. L-Arginine + H2O <=> L-Ornithine + Urea (R00551, EC 3.5.3.1). Catalysed by arginase: 123424403.
L-Glutamate <=> Ammonia. L-Glutamate + NAD+ + H2O <=> 2-Oxoglutarate + Ammonia + NADH + H+ (R00243, EC 1.4.1.3). Catalysed by glutamate dehydrogenase (NAD(P)+): 123427402, 123452653.
L-Glutamate <=> Ammonia. L-Glutamate + NADP+ + H2O <=> 2-Oxoglutarate + Ammonia + NADPH + H+ (R00248, EC 1.4.1.3, 1.4.1.4). Catalysed by glutamate dehydrogenase (NAD(P)+): 123427402, 123452653; glutamate dehydrogenase (NADP+): 123443718.
L-Arginine <=> L-Citrulline. 2 L-Arginine + 4 Oxygen + 3 NADPH + 3 H+ <=> 2 Nitric oxide + 2 L-Citrulline + 3 NADP+ + 4 H2O (R00557, EC 1.14.13.39). Catalysed by nitric oxide-associated protein 1, plant: 123403463.
L-Glutamine => Ammonia. L-Glutamine + H2O <=> L-Glutamate + Ammonia (R00256, EC 6.3.5.5). Catalysed by carbamoyl-phosphate synthase large subunit: 123443736; carbamoyl-phosphate synthase small subunit: 123394976.
Urea => Ammonia + HCO3-. Urea + 2 H2O <=> HCO3- + 2 Ammonia (R13420, EC 3.5.1.5). Catalysed by urease: 123453077.
2-Oxoglutarate => L-Glutamate. L-Alanine + 2-Oxoglutarate <=> Pyruvate + L-Glutamate (R00258, EC 2.6.1.2). Catalysed by alanine transaminase: 123397686, 123424419, 123425293, 123452813; glutamate--glyoxylate aminotransferase: 123426353.
2-Oxoglutarate => L-Glutamate. L-Aspartate + 2-Oxoglutarate <=> Oxaloacetate + L-Glutamate (R00355, EC 2.6.1.1). Catalysed by aspartate aminotransferase, chloroplastic: 123402558; aspartate aminotransferase, cytoplasmic: 123444459; aspartate aminotransferase, mitochondrial: 123401852, 123412692.

## Compounds on the reference map, across all species
CO2; Ammonia; L-Glutamate; 2-Oxoglutarate; L-Aspartate; L-Arginine; L-Glutamine; L-Ornithine; Urea; Fumarate; Carbamoyl phosphate; HCO3-; L-Citrulline; N-Acetylornithine; N-Acetyl-L-glutamate; Urea-1-carboxylate; N-Acetyl-L-glutamate 5-semialdehyde; N-(L-Arginino)succinate; N-Acetyl-L-glutamate 5-phosphate; N-Acetyl-L-citrulline; LysW-L-glutamate; LysW-L-glutamyl 5-phosphate; LysW-L-glutamate 5-semialdehyde; LysW-L-ornithine

## Modules complete in this genome
Ornithine biosynthesis, glutamate => ornithine (M00028)
Arginine biosynthesis, ornithine => arginine (M00844)

## Related pathways
Citrate cycle (TCA cycle); Pyrimidine metabolism; Alanine, aspartate and glutamate metabolism; Arginine and proline metabolism; D-Amino acid metabolism; Nitrogen metabolism
